CTP biosynthesis via de novo pathway in Secundilactobacillus pentosiphilus

Class: Pyrimidine metabolism. Proteins placed by automatic annotation (unreviewed entries).

Sub-pathway: UDP from UMP (UMPK route)
Step 1 of 1: UMP kinase (EC 2.7.4.22). Genes: pyrH (IWT140_00592, A0A1Z5IMK8)
  UMP + ATP = UDP + ADP [RHEA:24400]

Sub-pathway: CTP from UDP
Step 2 of 2: CTP synthase (glutamine hydrolyzing) (EC 6.3.4.2). Genes: pyrG (IWT140_02115, A0A1Z5IRT5)
  UTP + L-glutamine + ATP + H2O = CTP + L-glutamate + ADP + phosphate + 2 H(+) [RHEA:26426]
  UTP + NH4(+) + ATP = CTP + ADP + phosphate + 2 H(+) [RHEA:16597]
  L-glutamine + H2O = L-glutamate + NH4(+) [RHEA:15889]
